Phosphatidylcholine biosynthesis in Bipolaris zeicola 26-R-13

Class: Phospholipid metabolism. Proteins placed by automatic annotation (unreviewed entries).

Member: phosphatidylethanolamine N-methyltransferase (EC 2.1.1.17). Genes: COCCADRAFT_9283 (W6Y018)
  a 1,2-diacyl-sn-glycero-3-phosphoethanolamine + S-adenosyl-L-methionine = a 1,2-diacyl-sn-glycero-3-phospho-N-methylethanolamine + S-adenosyl-L-homocysteine + H(+) [RHEA:11164]
Member: phosphatidyl-N-methylethanolamine N-methyltransferase (EC 2.1.1.71). Genes: COCCADRAFT_22821 (W6YDQ6)
  a 1,2-diacyl-sn-glycero-3-phospho-N-methylethanolamine + S-adenosyl-L-methionine = a 1,2-diacyl-sn-glycero-3-phospho-N,N-dimethylethanolamine + S-adenosyl-L-homocysteine + H(+) [RHEA:32735]
  a 1,2-diacyl-sn-glycero-3-phospho-N,N-dimethylethanolamine + S-adenosyl-L-methionine = a 1,2-diacyl-sn-glycero-3-phosphocholine + S-adenosyl-L-homocysteine + H(+) [RHEA:32739]
